Pathway: Porphyrin metabolism - Mycolicibacterium fallax
KEGG pathway mfx00860
Organism: Mycolicibacterium fallax (Prokaryotes > Bacteria > Actinomycetota > Mycolicibacterium)
Genes are placed on KEGG's reference pathway by orthology. The organism may not use every step.
Class: Metabolism > Metabolism of cofactors and vitamins

Porphyrins are a group of chemical compounds with the backbone ring structure consisting of four linked pyrrole units. Metal complexes of porphyrins, as well as those of corrinoids with the one-carbon shorter ring structure, play important biological roles. They include iron-containing heme, magnesium-containing chlorophyll, nickel-containing coenzyme F430 and cobalt-containing cobamide (such as vitamin B12 coenzyme) as shown in this map.

Cobalamin biosynthesis, cobyrinate a,c-diamide => cobalamin (module M00122, complete in this genome)
(1) Cob(II)yrinate a,c diamide => Adenosyl cobyrinate a,c diamide. 2 ATP + 2 Cob(II)yrinate a,c diamide + [Reduced NADPH---hemoprotein reductase] <=> 2 Triphosphate + 2 Adenosyl cobyrinate a,c diamide + [Oxidized NADPH---hemoprotein reductase] (R12184, EC 2.5.1.17). Catalysed by cob(I)alamin adenosyltransferase: MFAL_00350; cob(I)alamin adenosyltransferase: cobO (MFAL_03090).
(2) Adenosyl cobyrinate a,c diamide => Adenosyl cobyrinate hexaamide. Adenosyl cobyrinate a,c diamide + 4 L-Glutamine + 4 ATP + 4 H2O <=> Adenosyl cobyrinate hexaamide + 4 L-Glutamate + 4 Orthophosphate + 4 ADP (R05225, EC 6.3.5.10). Catalysed by adenosylcobyric acid synthase: cobQ (MFAL_03030).
(3) Adenosyl cobyrinate hexaamide => Adenosyl cobinamide. ATP + Adenosyl cobyrinate hexaamide + (R)-1-Aminopropan-2-ol <=> ADP + Orthophosphate + Adenosyl cobinamide (R07302, EC 6.3.1.10). Catalysed by adenosylcobinamide-phosphate synthase: cobD (MFAL_13200).
(4) Adenosyl cobinamide => Adenosyl cobinamide phosphate. Adenosyl cobinamide + ATP <=> Adenosyl cobinamide phosphate + ADP (R05221, EC 2.7.1.156). Catalysed by adenosylcobinamide kinase / adenosylcobinamide-phosphate guanylyltransferase: cobU (MFAL_12830). Alternatively: Adenosyl cobinamide + GTP <=> Adenosyl cobinamide phosphate + GDP (R06558, EC 2.7.1.156). Catalysed by adenosylcobinamide kinase / adenosylcobinamide-phosphate guanylyltransferase: cobU.
Alternative to steps 3-4: Adenosyl cobyrinate hexaamide => Adenosyl cobinamide phosphate. Adenosyl cobyrinate hexaamide + D-1-Aminopropan-2-ol O-phosphate + ATP <=> Adenosyl cobinamide phosphate + ADP + Orthophosphate (R06529, EC 6.3.1.10). Catalysed by adenosylcobinamide-phosphate synthase: cobD.
(5) Adenosyl cobinamide phosphate => Adenosine-GDP-cobinamide. Adenosyl cobinamide phosphate + GTP <=> Adenosine-GDP-cobinamide + Diphosphate (R05222, EC 2.7.7.62). Catalysed by adenosylcobinamide kinase / adenosylcobinamide-phosphate guanylyltransferase: cobU.
(6) New starting compound: Dimethylbenzimidazole => N1-(5-Phospho-alpha-D-ribosyl)-5,6-dimethylbenzimidazole. Nicotinate D-ribonucleotide + Dimethylbenzimidazole <=> Nicotinate + N1-(5-Phospho-alpha-D-ribosyl)-5,6-dimethylbenzimidazole + H+ (R04148, EC 2.4.2.21). Catalysed by nicotinate-nucleotide--dimethylbenzimidazole phosphoribosyltransferase: cobT (MFAL_12840).
(7) N1-(5-Phospho-alpha-D-ribosyl)-5,6-dimethylbenzimidazole => alpha-Ribazole. N1-(5-Phospho-alpha-D-ribosyl)-5,6-dimethylbenzimidazole + H2O <=> alpha-Ribazole + Orthophosphate (R04594, EC 3.1.3.73). Catalysed by ribonuclease H / adenosylcobalamin/alpha-ribazole phosphatase: MFAL_13140.
(8) Adenosine-GDP-cobinamide + alpha-Ribazole => Cobamide coenzyme. Cobamide coenzyme + GMP <=> Adenosine-GDP-cobinamide + alpha-Ribazole (R05223, EC 2.7.8.26). Catalysed by adenosylcobinamide-GDP ribazoletransferase: cobS (MFAL_12850).

Heme biosynthesis, bacteria, glutamyl-tRNA => coproporphyrin III => heme (module M00926, complete in this genome)
(1) L-Glutamyl-tRNA(Glu) => (S)-4-Amino-5-oxopentanoate. L-Glutamyl-tRNA(Glu) + NADPH + H+ <=> (S)-4-Amino-5-oxopentanoate + tRNA(Glu) + NADP+ (R04109, EC 1.2.1.70). Catalysed by glutamyl-tRNA reductase: hemA (MFAL_22310).
(2) (S)-4-Amino-5-oxopentanoate => 5-Aminolevulinate. 5-Aminolevulinate <=> (S)-4-Amino-5-oxopentanoate (R02272, EC 5.4.3.8). Catalysed by glutamate-1-semialdehyde 2,1-aminomutase: hemL (MFAL_22180).
(3) 5-Aminolevulinate => Porphobilinogen. 2 5-Aminolevulinate <=> Porphobilinogen + 2 H2O (R00036, EC 4.2.1.24). Catalysed by porphobilinogen synthase: hemB (MFAL_22280).
(4) Porphobilinogen => Hydroxymethylbilane. 4 Porphobilinogen + H2O <=> Hydroxymethylbilane + 4 Ammonia (R00084, EC 2.5.1.61). Catalysed by hydroxymethylbilane synthase: hemC (MFAL_22300).
(5) Hydroxymethylbilane => Uroporphyrinogen III. Hydroxymethylbilane <=> Uroporphyrinogen III + H2O (R03165, EC 4.2.1.75). Catalysed by uroporphyrinogen-III synthase: MFAL_39660; uroporphyrinogen III methyltransferase / synthase: hemD (MFAL_22290).
(6) Uroporphyrinogen III => Coproporphyrinogen III. Uroporphyrinogen III <=> Coproporphyrinogen III + 4 CO2 (R03197, EC 4.1.1.37). Catalysed by uroporphyrinogen decarboxylase: hemE (MFAL_04860).
(7) Coproporphyrinogen III => Coproporphyrin III. Coproporphyrinogen III + 3 Oxygen <=> Coproporphyrin III + 3 Hydrogen peroxide (R04178, EC 1.3.3.15). Catalysed by protoporphyrinogen/coproporphyrinogen III oxidase: hemG (MFAL_04870).
(8) Coproporphyrin III => Fe-coproporphyrin III. Fe-coproporphyrin III + 2 H+ <=> Coproporphyrin III + Fe2+ (R11329, EC 4.99.1.9). Catalysed by protoporphyrin/coproporphyrin ferrochelatase: hemH (MFAL_06580).
(9) Fe-coproporphyrin III => Heme. Fe-coproporphyrin III + 2 Hydrogen peroxide <=> Heme + 2 CO2 + 4 H2O (R11522, EC 1.3.98.5). Catalysed by hydrogen peroxide-dependent heme synthase: MFAL_04880.

Siroheme biosynthesis, glutamyl-tRNA => siroheme (module M00846, complete in this genome)
(1) L-Glutamyl-tRNA(Glu) => (S)-4-Amino-5-oxopentanoate. Reaction R04109 (hemA), as in step 1 of module M00926.
(2) (S)-4-Amino-5-oxopentanoate => 5-Aminolevulinate. Reaction R02272 (hemL), as in step 2 of module M00926.
(3) 5-Aminolevulinate => Porphobilinogen. Reaction R00036 (hemB), as in step 3 of module M00926.
(4) Porphobilinogen => Hydroxymethylbilane. Reaction R00084 (hemC), as in step 4 of module M00926.
(5) Hydroxymethylbilane => Uroporphyrinogen III. Reaction R03165 (MFAL_39660, hemD), as in step 5 of module M00926.
(6) Uroporphyrinogen III => Precorrin 2. 2 S-Adenosyl-L-methionine + Uroporphyrinogen III <=> 2 S-Adenosyl-L-homocysteine + Precorrin 2 (R03194, EC 2.1.1.107). Catalysed by uroporphyrin-III C-methyltransferase / precorrin-2 dehydrogenase / sirohydrochlorin ferrochelatase: cysG (MFAL_03110); uroporphyrinogen III methyltransferase / synthase: hemD.
(7) Precorrin 2 => Sirohydrochlorin. Precorrin 2 + NAD+ <=> Sirohydrochlorin + NADH + H+ (R03947, EC 1.3.1.76). Catalysed by uroporphyrin-III C-methyltransferase / precorrin-2 dehydrogenase / sirohydrochlorin ferrochelatase: cysG.
(8) Sirohydrochlorin => Siroheme. Siroheme + 2 H+ <=> Fe2+ + Sirohydrochlorin (R02864, EC 4.99.1.4). Catalysed by uroporphyrin-III C-methyltransferase / precorrin-2 dehydrogenase / sirohydrochlorin ferrochelatase: cysG.

Cobalamin biosynthesis, aerobic, uroporphyrinogen III => precorrin 2 => cobyrinate a,c-diamide (module M00925, partly present)
(1) Uroporphyrinogen III => Precorrin 2. Reaction R03194 (cysG, hemD), as in step 6 of module M00846.
(2) Precorrin 2 => Precorrin 3A. S-Adenosyl-L-methionine + Precorrin 2 <=> S-Adenosyl-L-homocysteine + Precorrin 3A + H+ (R03948, EC 2.1.1.130). Catalysed by precorrin-2 C20-methyltransferase / precorrin-3B C17-methyltransferase: MFAL_11510.
(3) Precorrin 3A => Precorrin 3B. Precorrin 3A + Oxygen + NADH + H+ <=> Precorrin 3B + NAD+ + H2O (R05217, EC 1.14.13.83). Catalysed by precorrin-3B synthase: cobG (MFAL_11360).
(4) Precorrin 3B => Precorrin 4. S-Adenosyl-L-methionine + Precorrin 3B <=> S-Adenosyl-L-homocysteine + Precorrin 4 (R05180, EC 2.1.1.131). Catalysed by precorrin-2 C20-methyltransferase / precorrin-3B C17-methyltransferase: MFAL_11510.
(5) Precorrin 4 => Precorrin 5. S-Adenosyl-L-methionine + Precorrin 4 <=> S-Adenosyl-L-homocysteine + Precorrin 5 (R05181, EC 2.1.1.133). Catalysed by precorrin-4/cobalt-precorrin-4 C11-methyltransferase: MFAL_11560.
(6) Precorrin 5 => Precorrin 6X. Precorrin 6X + Acetate + S-Adenosyl-L-homocysteine <=> Precorrin 5 + S-Adenosyl-L-methionine + H2O (R05219, EC 2.1.1.152). Catalysed by precorrin-6A synthase: cobF (MFAL_36400).
(7) Precorrin 6X => Precorrin 6Y. Precorrin 6Y + NADP+ <=> Precorrin 6X + NADPH + H+ (R05150, EC 1.3.1.54). Catalysed by precorrin-6A/cobalt-precorrin-6A reductase: cobK (MFAL_11550).
(8) Precorrin 6Y => Precorrin 8X. 2 S-Adenosyl-L-methionine + Precorrin 6Y <=> 2 S-Adenosyl-L-homocysteine + Precorrin 8X + CO2 (R05149, EC 2.1.1.132). Catalysed by precorrin-6B C5,15-methyltransferase / cobalt-precorrin-6B C5,C15-methyltransferase: cobL (MFAL_11570).
(9) Precorrin 8X <=> Hydrogenobyrinate (R05177, EC 5.4.99.61). Catalysed by precorrin-8X/cobalt-precorrin-8 methylmutase: cobH (MFAL_11500).
(10) Hydrogenobyrinate => Hydrogenobyrinate a,c diamide. Hydrogenobyrinate + 2 L-Glutamine + 2 ATP + 2 H2O <=> Hydrogenobyrinate a,c diamide + 2 Orthophosphate + 2 L-Glutamate + 2 ADP (R05224, EC 6.3.5.9). Catalysed by cobyrinic acid a,c-diamide synthase: cobB_1 (MFAL_03100).
(11) Hydrogenobyrinate a,c diamide => Cob(II)yrinate a,c diamide. Hydrogenobyrinate a,c diamide + Cobalt ion + ATP + H2O <=> Cob(II)yrinate a,c diamide + Orthophosphate + ADP + H+ (R05227, EC 6.6.1.2). Catalysed by cobaltochelatase CobN: MFAL_11350.

Heme biosynthesis, plants and bacteria, glutamate => heme (module M00121, partly present)
(1) L-Glutamate => L-Glutamyl-tRNA(Glu). tRNA(Glu) + L-Glutamate + ATP <=> L-Glutamyl-tRNA(Glu) + Diphosphate + AMP (R05578, EC 6.1.1.17). Catalysed by glutamyl-tRNA synthetase: gltX_1 (MFAL_02110), gltX_2 (MFAL_29600).
(2) L-Glutamyl-tRNA(Glu) => (S)-4-Amino-5-oxopentanoate. Reaction R04109 (hemA), as in step 1 of module M00926.
(3) (S)-4-Amino-5-oxopentanoate => 5-Aminolevulinate. Reaction R02272 (hemL), as in step 2 of module M00926.
(4) 5-Aminolevulinate => Porphobilinogen. Reaction R00036 (hemB), as in step 3 of module M00926.
(5) Porphobilinogen => Hydroxymethylbilane. Reaction R00084 (hemC), as in step 4 of module M00926.
(6) Hydroxymethylbilane => Uroporphyrinogen III. Reaction R03165 (MFAL_39660, hemD), as in step 5 of module M00926.
(7) Uroporphyrinogen III => Coproporphyrinogen III. Reaction R03197 (hemE), as in step 6 of module M00926.
(8) Coproporphyrinogen III => Protoporphyrinogen IX. Reaction R03220 or R06895. No gene is listed for this step.
(9) Protoporphyrinogen IX => Protoporphyrin. Protoporphyrinogen IX + 3 Oxygen <=> Protoporphyrin + 3 Hydrogen peroxide (R03222, EC 1.3.3.4). Catalysed by protoporphyrinogen/coproporphyrinogen III oxidase: hemG.
(10) Protoporphyrin => Heme. Protoporphyrin + Fe2+ <=> Heme + 2 H+ (R00310, EC 4.98.1.1). Catalysed by protoporphyrin/coproporphyrin ferrochelatase: hemH.

Further reactions
Cobalt-sirohydrochlorin => Cobalt-factor III. Cobalt-sirohydrochlorin + S-Adenosyl-L-methionine <=> Cobalt-factor III + S-Adenosyl-L-homocysteine (R05808, EC 2.1.1.151). Catalysed by precorrin-2 C20-methyltransferase / precorrin-3B C17-methyltransferase: MFAL_11510.
Cobalt-precorrin 4 => Cobalt-precorrin 5A. Cobalt-precorrin 4 + S-Adenosyl-L-methionine <=> Cobalt-precorrin 5A + S-Adenosyl-L-homocysteine (R05810, EC 2.1.1.271). Catalysed by precorrin-4/cobalt-precorrin-4 C11-methyltransferase: MFAL_11560.
Cobalt-precorrin 6 => Cobalt-dihydro-precorrin 6. Cobalt-precorrin 6 + NADH + H+ <=> Cobalt-dihydro-precorrin 6 + NAD+ (R05812, EC 1.3.1.106). Catalysed by precorrin-6A/cobalt-precorrin-6A reductase: cobK.
Cobalt-dihydro-precorrin 6 => Cobalt-precorrin 7. Cobalt-dihydro-precorrin 6 + S-Adenosyl-L-methionine <=> Cobalt-precorrin 7 + S-Adenosyl-L-homocysteine + CO2 (R07774, EC 2.1.1.196). Catalysed by precorrin-6B C5,15-methyltransferase / cobalt-precorrin-6B C5,C15-methyltransferase: cobL.
Cobalt-precorrin 7 => Cobalt-precorrin 8. Cobalt-precorrin 7 + S-Adenosyl-L-methionine <=> Cobalt-precorrin 8 + S-Adenosyl-L-homocysteine (R07775, EC 2.1.1.289). Catalysed by precorrin-6B C5,15-methyltransferase / cobalt-precorrin-6B C5,C15-methyltransferase: cobL.
Cobalt-precorrin 8 <=> Cobyrinate (R05814, EC 5.4.99.60). Catalysed by precorrin-8X/cobalt-precorrin-8 methylmutase: cobH.
Cobyrinate => Cob(II)yrinate a,c diamide. Cobyrinate + 2 L-Glutamine + 2 ATP + 2 H2O <=> Cob(II)yrinate a,c diamide + 2 L-Glutamate + 2 ADP + 2 Orthophosphate (R05815, EC 6.3.5.11). Catalysed by cobyrinic acid a,c-diamide synthase: cobB_1.
Cob(I)yrinate a,c diamide => Adenosyl cobyrinate a,c diamide. Cob(I)yrinate a,c diamide + ATP <=> Adenosyl cobyrinate a,c diamide + Triphosphate (R05220, EC 2.5.1.17). Catalysed by cob(I)alamin adenosyltransferase: MFAL_00350; cob(I)alamin adenosyltransferase: cobO.
Uroporphyrinogen I => Coproporphyrinogen I. Uroporphyrinogen I <=> Coproporphyrinogen I + 4 CO2 (R04972, EC 4.1.1.37). Catalysed by uroporphyrinogen decarboxylase: hemE.
Protoporphyrin => Magnesium protoporphyrin. ATP + Protoporphyrin + Magnesium cation + H2O <=> ADP + Orthophosphate + Magnesium protoporphyrin + 2 H+ (R03877, EC 6.6.1.1). Catalysed by magnesium chelatase subunit D: MFAL_03080; magnesium chelatase subunit I: MFAL_36610.
Fe2+ => Fe3+. Oxygen + 4 Fe2+ + 4 H+ <=> 4 Fe3+ + 2 H2O (R00078, EC 1.16.3.1). Catalysed by bacterioferritin: bfr (MFAL_08570); bacterioferritin B: bfrB (MFAL_28000), MFAL_28010; multicopper oxidase: mmcO (MFAL_33290).
Biliverdin => Bilirubin. Bilirubin + Oxidised coenzyme F420-(gamma-Glu)n <=> Biliverdin + Reduced coenzyme F420-(gamma-Glu)n (R12481, EC 1.3.98.-). Catalysed by F420H(2)-dependent biliverdin reductase: MFAL_11590.
Heme => Heme O. Heme + H2O + trans,trans-Farnesyl diphosphate <=> Heme O + Diphosphate (R07411, EC 2.5.1.141). Catalysed by heme o synthase: ctaB (MFAL_06280).
Heme => Biliverdin + Fe2+. Heme + 6 Reduced ferredoxin + 3 Oxygen + 6 H+ <=> Biliverdin + Fe2+ + CO + 6 Oxidized ferredoxin + 3 H2O (R11579, EC 1.14.15.20). Catalysed by heme oxygenase (biliverdin-producing, ferredoxin): MFAL_14640.
Cob(I)alamin => Cobamide coenzyme. ATP + Cob(I)alamin <=> Triphosphate + Cobamide coenzyme (R01492, EC 2.5.1.17). Catalysed by cob(I)alamin adenosyltransferase: MFAL_00350; cob(I)alamin adenosyltransferase: cobO.
Cobinamide => Adenosyl cobinamide. ATP + Cobinamide <=> Triphosphate + Adenosyl cobinamide (R07268, EC 2.5.1.17). Catalysed by cob(I)alamin adenosyltransferase: MFAL_00350; cob(I)alamin adenosyltransferase: cobO.

Other genes on the map
MFAL_06320: heme
[EC:6.6.1.1]

Modules complete in this genome
Cobalamin biosynthesis, cobyrinate a,c-diamide => cobalamin (M00122)
Siroheme biosynthesis, glutamyl-tRNA => siroheme (M00846)
Heme biosynthesis, bacteria, glutamyl-tRNA => coproporphyrin III => heme (M00926)
